Organism: Nitrosomonas stercoris. Proteins placed by automatic annotation (unreviewed entries).

Sub-pathway: L-valine from pyruvate
Step 1 of 4: acetolactate synthase (EC 2.2.1.6). Genes: Nstercoris_01817 (A0A4Y1YN36), Nstercoris_01816 (A0A4Y1YSS3)
  2 pyruvate + H(+) = (2S)-2-acetolactate + CO2 [RHEA:25249]
Step 2 of 4: ketol-acid reductoisomerase (NADP(+)) (EC 1.1.1.86); ketol-acid reductoisomerase [NAD(P)(+)] (EC 1.1.1.383). Genes: ilvC (Nstercoris_01818, A0A4Y1YRG3)
  (2R)-2,3-dihydroxy-3-methylbutanoate + NADP(+) = (2S)-2-acetolactate + NADPH + H(+) [RHEA:22068]
  (2R,3R)-2,3-dihydroxy-3-methylpentanoate + NADP(+) = (S)-2-ethyl-2-hydroxy-3-oxobutanoate + NADPH + H(+) [RHEA:13493]
Step 3 of 4: dihydroxy-acid dehydratase (EC 4.2.1.9). Genes: ilvD (Nstercoris_02253, A0A4Y1YPP0)
  (2R)-2,3-dihydroxy-3-methylbutanoate = 3-methyl-2-oxobutanoate + H2O [RHEA:24809]
  (2R,3R)-2,3-dihydroxy-3-methylpentanoate = (S)-3-methyl-2-oxopentanoate + H2O [RHEA:27694]
Step 4 of 4: branched-chain-amino-acid transaminase (EC 2.6.1.42). Genes: ilvE (Nstercoris_00240, A0A4Y1YLW5)
  L-valine + 2-oxoglutarate = 3-methyl-2-oxobutanoate + L-glutamate [RHEA:24813]
  L-leucine + 2-oxoglutarate = 4-methyl-2-oxopentanoate + L-glutamate [RHEA:18321]
  L-isoleucine + 2-oxoglutarate = (S)-3-methyl-2-oxopentanoate + L-glutamate [RHEA:24801]

Pathway: L-valine biosynthesis (amino-acid biosynthesis) in Nitrosomonas stercoris.
